A KEGG organism pathway
Organism: Mucilaginibacter sabulilitoris (Prokaryotes > Bacteria > Bacteroidota > Mucilaginibacter)
The steps and any description are KEGG's general ones. This genome's genes are matched to them by orthology.

## Reaction sequence 1
1. L-Methionine => S-Adenosyl-L-methionine. Orthophosphate + Diphosphate + S-Adenosyl-L-methionine <=> ATP + L-Methionine + H2O (R00177, EC 2.5.1.6). Catalysed by S-adenosylmethionine synthetase: metK (SNE25_31290).
2. S-Adenosyl-L-methionine => S-Adenosyl-L-homocysteine. S-Adenosyl-L-methionine + DNA cytosine <=> S-Adenosyl-L-homocysteine + 5-Methylcytosine in DNA (R04858, EC 2.1.1.37). Catalysed by DNA (cytosine-5)-methyltransferase 1: SNE25_24485.
3. S-Adenosyl-L-homocysteine => L-Homocysteine. S-Adenosyl-L-homocysteine + H2O <=> Adenosine + L-Homocysteine (R00192, EC 3.13.2.1). Catalysed by adenosylhomocysteinase: ahcY (SNE25_00055).
4. L-Serine + L-Homocysteine => L-Cystathionine. L-Serine + L-Homocysteine <=> L-Cystathionine + H2O (R01290, EC 4.2.1.22). Catalysed by cystathionine beta-synthase: SNE25_23800.

## Reaction sequence 2
1. L-Serine <=> O-Acetyl-L-serine. L-Serine + Acetyl-CoA <=> O-Acetyl-L-serine + CoA (R00586, EC 2.3.1.30). Catalysed by serine O-acetyltransferase: epsC (SNE25_01600), SNE25_09100.
2. O-Acetyl-L-serine + Hydrogen sulfide => L-Cysteine. O-Acetyl-L-serine + Hydrogen sulfide <=> L-Cysteine + Acetate (R00897, EC 2.5.1.47). Catalysed by cysteine synthase: SNE25_04015.

## Reaction sequence 3 (genes listed for only part of it)
1. L-Aspartate => 4-Phospho-L-aspartate. ATP + L-Aspartate <=> ADP + 4-Phospho-L-aspartate (R00480, EC 2.7.2.4). Catalysed by aspartate kinase: SNE25_12270, SNE25_16760, SNE25_26915; bifunctional aspartokinase / homoserine dehydrogenase 1: thrA (SNE25_01450).
2. 4-Phospho-L-aspartate => L-Aspartate 4-semialdehyde. L-Aspartate 4-semialdehyde + Orthophosphate + NADP+ <=> 4-Phospho-L-aspartate + NADPH + H+ (R02291, EC 1.2.1.11). Catalysed by aspartate-semialdehyde dehydrogenase: SNE25_31685.
3. L-Aspartate 4-semialdehyde <=> L-Homoserine. L-Homoserine + NAD+ <=> L-Aspartate 4-semialdehyde + NADH + H+ (R01773, EC 1.1.1.3). Catalysed by homoserine dehydrogenase: SNE25_18505; bifunctional aspartokinase / homoserine dehydrogenase 1: thrA. Alternatively: L-Homoserine + NADP+ <=> L-Aspartate 4-semialdehyde + NADPH + H+ (R01775, EC 1.1.1.3). Catalysed by homoserine dehydrogenase: SNE25_18505; bifunctional aspartokinase / homoserine dehydrogenase 1: thrA.
4. L-Homoserine <=> O-Succinyl-L-homoserine. Succinyl-CoA + L-Homoserine <=> CoA + O-Succinyl-L-homoserine (R01777, EC 2.3.1.46). Catalysed by homoserine O-acetyltransferase/O-succinyltransferase: metX (SNE25_18500).
5. O-Succinyl-L-homoserine => L-Cystathionine. O-Succinyl-L-homoserine + L-Cysteine <=> L-Cystathionine + Succinate (R03260, EC 2.5.1.48). Catalysed by cystathionine gamma-synthase: SNE25_18490.
6. From the product of step 3: L-Homoserine => O-Phospho-L-homoserine. ATP + L-Homoserine <=> ADP + O-Phospho-L-homoserine (R01771, EC 2.7.1.39). Catalysed by homoserine kinase: SNE25_01445.
7. O-Phospho-L-homoserine => L-Cystathionine. Reaction R13363. No gene is listed for this step.
8. L-Cystathionine => L-Homocysteine. Reaction R01286. No gene is listed for this step.
9. L-Homocysteine => L-Methionine. 5-Methyltetrahydrofolate + L-Homocysteine <=> Tetrahydrofolate + L-Methionine (R00946, EC 2.1.1.13). Catalysed by 5-methyltetrahydrofolate--homocysteine methyltransferase: metH (SNE25_01125). Alternatively: 5-Methyltetrahydropteroyltri-L-glutamate + L-Homocysteine <=> Tetrahydropteroyltri-L-glutamate + L-Methionine (R04405, EC 2.1.1.14). Catalysed by 5-methyltetrahydropteroyltriglutamate--homocysteine methyltransferase: metE (SNE25_12245).

## Further reactions
* L-Cystathionine <=> L-Cysteine. L-Cystathionine + H2O <=> L-Cysteine + Ammonia + 2-Oxobutanoate (R01001, EC 4.4.1.1). Catalysed by cystathionine gamma-lyase: SNE25_26560.
* Methanethiol => L-Methionine. O-Acetyl-L-homoserine + Methanethiol <=> L-Methionine + Acetate (R00651, EC 2.5.1.49). Catalysed by O-acetylhomoserine (thiol)-lyase: SNE25_01465, SNE25_18495.
* L-Homoserine => O-Acetyl-L-homoserine. Acetyl-CoA + L-Homoserine <=> CoA + O-Acetyl-L-homoserine (R01776, EC 2.3.1.31). Catalysed by homoserine O-acetyltransferase/O-succinyltransferase: metX.
* O-Acetyl-L-homoserine => L-Homocysteine. O-Acetyl-L-homoserine + Hydrogen sulfide <=> L-Homocysteine + Acetate (R01287, EC 2.5.1.49). Catalysed by O-acetylhomoserine (thiol)-lyase: SNE25_01465, SNE25_18495.
* O-Acetyl-L-homoserine => L-Homocysteine. O-Acetyl-L-homoserine + Thiosulfate + Thioredoxin + H+ <=> L-Homocysteine + Sulfite + Thioredoxin disulfide + Acetate (R02026). Catalysed by cystathionine gamma-synthase: SNE25_18490; O-acetylhomoserine (thiol)-lyase: SNE25_01465, SNE25_18495.
* O-Acetyl-L-homoserine => L-Cystathionine. O-Acetyl-L-homoserine + L-Cysteine <=> L-Cystathionine + Acetate (R03217, EC 2.5.1.48). Catalysed by cystathionine gamma-synthase: SNE25_18490.
* O-Succinyl-L-homoserine => 2-Oxobutanoate. O-Succinyl-L-homoserine + H2O <=> 2-Oxobutanoate + Succinate + Ammonia (R00999, EC 2.5.1.48). Catalysed by cystathionine gamma-synthase: SNE25_18490.
* 2-Oxobutanoate <=> (S)-2-Aminobutanoate. (S)-2-Aminobutanoate + 2-Oxoglutarate <=> 2-Oxobutanoate + L-Glutamate (R10991, EC 2.6.1.42). Catalysed by branched-chain amino acid aminotransferase: SNE25_27585, SNE25_29580.
* O-Succinyl-L-homoserine => L-Homocysteine. O-Succinyl-L-homoserine + Hydrogen sulfide <=> L-Homocysteine + Succinate (R01288, EC 2.5.1.48). Catalysed by cystathionine gamma-synthase: SNE25_18490.
* L-Cysteine <=> Pyruvate. L-Cysteine + H2O <=> Hydrogen sulfide + Pyruvate + Ammonia (R00782, EC 4.4.1.1). Catalysed by cystathionine gamma-lyase: SNE25_26560.
* 3-Sulfino-L-alanine => 3-Sulfinylpyruvate. 3-Sulfino-L-alanine + 2-Oxoglutarate <=> 3-Sulfinylpyruvate + L-Glutamate (R02619, EC 2.6.1.1). Catalysed by aspartate aminotransferase: SNE25_03315, SNE25_20870, SNE25_25105.
* Mercaptopyruvate => Pyruvate. Mercaptopyruvate + Thioredoxin <=> Hydrogen sulfide + Pyruvate + Thioredoxin disulfide (R03105, EC 2.8.1.2). Catalysed by thiosulfate/3-mercaptopyruvate sulfurtransferase: SNE25_29325.
* L-Cysteine <=> Mercaptopyruvate. L-Cysteine + 2-Oxoglutarate <=> Mercaptopyruvate + Glutamate (R00896, EC 2.6.1.1). Catalysed by aspartate aminotransferase: SNE25_03315, SNE25_20870, SNE25_25105.
* L-Cysteate <=> 3-Sulfopyruvate. L-Cysteate + 2-Oxoglutarate <=> 3-Sulfopyruvate + L-Glutamate (R02433, EC 2.6.1.1). Catalysed by aspartate aminotransferase: SNE25_03315, SNE25_20870, SNE25_25105.
* L-Cysteine <=> D-Cysteine (R00903, EC 5.1.1.10). Catalysed by amino-acid racemase: SNE25_18180.
* L-Cystine => Thiocysteine. L-Cystine + H2O <=> Pyruvate + Ammonia + Thiocysteine (R02408, EC 4.4.1.1). Catalysed by cystathionine gamma-lyase: SNE25_26560.
* L-Serine => Dehydroalanine. L-Serine <=> Dehydroalanine + H2O (R00590, EC 4.3.1.17). Catalysed by L-serine dehydratase: SNE25_29640.
* O-Phospho-L-serine <=> 3-Phosphonooxypyruvate. O-Phospho-L-serine + 2-Oxoglutarate <=> 3-Phosphonooxypyruvate + L-Glutamate (R04173, EC 2.6.1.52). Catalysed by phosphoserine aminotransferase: serC (SNE25_16675).
* 3-Phosphonooxypyruvate <=> 3-Phospho-D-glycerate. 3-Phospho-D-glycerate + NAD+ <=> 3-Phosphonooxypyruvate + NADH + H+ (R01513, EC 1.1.1.95). Catalysed by D-3-phosphoglycerate dehydrogenase / 2-oxoglutarate reductase: SNE25_03780, SNE25_16680, SNE25_25715, SNE25_30445.
* O-Phospho-L-serine => L-Cysteine. O-Phospho-L-serine + Hydrogen sulfide <=> L-Cysteine + Orthophosphate (R07274, EC 2.5.1.47). Catalysed by cysteine synthase: SNE25_04015.
* O-Acetyl-L-serine => S-Sulfo-L-cysteine. O-Acetyl-L-serine + Thiosulfate <=> S-Sulfo-L-cysteine + Acetate (R03132, EC 2.5.1.144). Catalysed by S-sulfo-L-cysteine synthase (O-acetyl-L-serine-dependent): cysM (SNE25_01595).
* L-Methionine S-oxide => L-Methionine. L-Methionine + Thioredoxin disulfide + H2O <=> L-Methionine S-oxide + Thioredoxin (R02025, EC 1.8.4.14). Catalysed by L-methionine (R)-S-oxide reductase: SNE25_18350.

The pathway described above: Cysteine and methionine metabolism - Mucilaginibacter sabulilitoris
KEGG pathway msab00270
Class: Metabolism > Amino acid metabolism

## Modules complete in this genome
* Cysteine biosynthesis, serine => cysteine (M00021)
* Methionine degradation (M00035)
* Cysteine biosynthesis, homocysteine + serine => cysteine (M00338)
